16bestgem Chordaria linearis, a genome-scale metabolic model of Chordaria linearis: subsystems with one or two reactions (part 2 of 11)

- a (1→4)-β-D-xylan + H2O => a (1->4)-β-D-xylan oligosaccharide in the cytosol. 1,4-beta-xylan xylanohydrolase, encoded by predicted_F_serratus_M_contig42_12949_1_vs_C-linearis_contig1;predicted_A_nodosum_M_contig68_64_1_vs_C-linearis_contig1;predicted_Ec_07_005310_1_vs_C-linearis_contig1;predicted_E_crouaniorum_2c_M_contig16_3547_1_vs_C-linearis_contig1;predicted_Ec_07_005310_2_vs_C-linearis_contig1;predicted_P_fluviatile_contig6_12546_1_vs_C-linearis_contig1;predicted_E_siliculosus_1a_M_contig149_3557_1_vs_C-linearis_contig1;predicted_D_herbacea_M_contig1_222_1_vs_C-linearis_contig1;predicted_S_latissima_F_contig744_15299_1_vs_C-linearis_contig1;predicted_Ecto_sp6_S_contig51_13612_1_vs_C-linearis_contig1;predicted_D_dichotoma_M_contig437_14026_1_vs_C-linearis_contig1;predicted_S_promiscuus_M_contig26_7752_1_vs_C-linearis_contig1;predicted_E_fasciculatus_M_contig29_9603_1_vs_C-linearis_contig1.
- a (1->4)-β-D-xylan oligosaccharide + H2O => β-D-xylopyranose in the cytosol. 1,4-beta-D-xylan xylohydrolase, encoded by (C_linearis_contig19_4552_1 and C_linearis_contig19_4554_1) or (C_linearis_contig2_4899_1) or (C_linearis_contig56_12642_1 and C_linearis_contig51_11907_1) or (C_linearis_contig32_8454_1) or (C_linearis_contig2_4845_1 and C_linearis_contig2_4844_1) or (C_linearis_contig9_16716_1) or (C_linearis_contig4_9909_1) or (C_linearis_contig13_2428_1) or (C_linearis_contig56_12602_1) or (C_linearis_contig18_4223_1) or (C_linearis_contig4_9911_1 and C_linearis_contig4_9910_1) or (C_linearis_contig17_4022_1 and C_linearis_contig32_8456_1 and C_linearis_contig19_4554_1 and C_linearis_contig19_4552_1) or (C_linearis_contig16_3622_1 and C_linearis_contig1_425_1) or (C_linearis_contig17_4022_1) or (C_linearis_contig7_14390_1 and C_linearis_contig62_13536_1 and C_linearis_contig44_10770_1 and C_linearis_contig23_5998_1 and C_linearis_contig42_10410_1 and C_linearis_contig23_5999_1) or (C_linearis_contig20_5066_1) or (C_linearis_contig2_4845_1) or (C_linearis_contig7_14390_1 and C_linearis_contig62_13536_1 and C_linearis_contig42_10410_1 and C_linearis_contig44_10770_1) or (C_linearis_contig58_12765_1 and C_linearis_contig58_12767_1 and C_linearis_contig58_12768_1 and C_linearis_contig1_367_1 and C_linearis_contig58_12766_1 and C_linearis_contig58_12779_1) or (C_linearis_contig11_1409_1) or (C_linearis_contig32_8455_1 and C_linearis_contig32_8453_1) or (C_linearis_contig35_8929_1) or (C_linearis_contig17_4022_1 and C_linearis_contig32_8456_1) or (C_linearis_contig166_3829_1 and C_linearis_contig48_11285_1) or (C_linearis_contig58_12779_1 and C_linearis_contig58_12768_1 and C_linearis_contig1_367_1) or (C_linearis_contig70_14733_1 and C_linearis_contig4_9917_1) or (C_linearis_contig15_3345_1) or (C_linearis_contig56_12642_1 and C_linearis_contig51_11907_1 and C_linearis_contig2_4899_1) or (C_linearis_contig166_3827_1 and C_linearis_contig48_11284_1) or (C_linearis_contig58_12765_1 and C_linearis_contig58_12767_1) or (C_linearis_contig137_2681_1 and C_linearis_contig7_14392_1) or (C_linearis_contig19_4552_1) or (C_linearis_contig51_11907_1) or (C_linearis_contig32_8456_1) or (C_linearis_contig2_4900_1) or (C_linearis_contig32_8457_1).
Subsystem: (1,4)-beta-D-xylan degradation

- a (1→4)-β-D-xylan + H2O => a (1->4)-β-D-xylan oligosaccharide in the cytosol. 1,4-beta-xylan xylanohydrolase, encoded by predicted_F_serratus_M_contig42_12949_1_vs_C-linearis_contig1;predicted_A_nodosum_M_contig68_64_1_vs_C-linearis_contig1;predicted_Ec_07_005310_1_vs_C-linearis_contig1;predicted_E_crouaniorum_2c_M_contig16_3547_1_vs_C-linearis_contig1;predicted_Ec_07_005310_2_vs_C-linearis_contig1;predicted_P_fluviatile_contig6_12546_1_vs_C-linearis_contig1;predicted_E_siliculosus_1a_M_contig149_3557_1_vs_C-linearis_contig1;predicted_D_herbacea_M_contig1_222_1_vs_C-linearis_contig1;predicted_S_latissima_F_contig744_15299_1_vs_C-linearis_contig1;predicted_Ecto_sp6_S_contig51_13612_1_vs_C-linearis_contig1;predicted_D_dichotoma_M_contig437_14026_1_vs_C-linearis_contig1;predicted_S_promiscuus_M_contig26_7752_1_vs_C-linearis_contig1;predicted_E_fasciculatus_M_contig29_9603_1_vs_C-linearis_contig1.
Subsystem: cellulose and hemicellulose degradation (cellulolosome)

- cellulose + H2O => 2 a cellodextrin in the cytosol. 1,4-(1,3,1,4)-beta-D-glucan 4-glucanohydrolase, encoded by (C_linearis_contig36_9138_1) or (C_linearis_contig71_14783_1) or (C_linearis_contig8_15570_1 and C_linearis_contig12_2000_1) or (C_linearis_contig32_8575_1) or (C_linearis_contig1_217_1) or (C_linearis_contig31_8362_1) or (C_linearis_contig48_11243_1) or (C_linearis_contig72_14898_1) or (C_linearis_contig7_14479_1).
- a cellodextrin + H2O => β-D-cellobiose in the cytosol. 1,4-beta-D-glucan cellobiohydrolase, encoded by predicted_SJ06513_vs_C-linearis_contig1.
Subsystem: cellulose degradation II (fungi)

- (S)-5-hydroxyisourate + H2O => (S)-2-oxo-4-hydroxy-4-carboxy-5-ureidoimidazoline + H+ in the cytosol. 5-Hydroxyisourate amidohydrolase, encoded by (C_linearis_contig4_9754_1) or (C_linearis_contig104_868_1).
- H+ + (S)-2-oxo-4-hydroxy-4-carboxy-5-ureidoimidazoline => (S)-(+)-allantoin + CO2 in the cytosol. rxn04456, encoded by (C_linearis_contig104_868_1) or (C_linearis_contig4_9754_1).
Subsystem: urate conversion to allantoin III

- (S)-5-hydroxyisourate + H2O => (S)-2-oxo-4-hydroxy-4-carboxy-5-ureidoimidazoline + H+ in the cytosol. 5-Hydroxyisourate amidohydrolase, encoded by (C_linearis_contig4_9754_1) or (C_linearis_contig104_868_1).
- H+ + (S)-2-oxo-4-hydroxy-4-carboxy-5-ureidoimidazoline => (S)-(+)-allantoin + CO2 in the cytosol. rxn04456, encoded by (C_linearis_contig104_868_1) or (C_linearis_contig4_9754_1).
Subsystem: urate conversion to allantoin II

- 6-oxo-1,4,5,6-tetrahydronicotinate + 2 H2O => (S)-2-formylglutarate + ammonium in the cytosol. 6-oxo-1,4,5,6-tetrahydronicotinate amidohydrolase, encoded by (C_linearis_contig1_148_1) or (C_linearis_contig1_146_1 and C_linearis_contig1_145_1) or (C_linearis_contig1_145_1 and C_linearis_contig1_146_1 and C_linearis_contig11_1309_1 and C_linearis_contig72_14923_1 and C_linearis_contig79_15413_1 and C_linearis_contig1_148_1).
Subsystem: nicotinate degradation III

- H2O + (2Z,4E)-2-aminomuconate => (3E)-2-oxohex-3-enedioate + ammonium in the cytosol. 2-aminomuconate aminohydrolase, encoded by (C_linearis_contig52_12134_1) or (C_linearis_contig58_12795_1).
Subsystem: 2-aminophenol degradation

- H2O + (2Z,4E)-2-aminomuconate => (3E)-2-oxohex-3-enedioate + ammonium in the cytosol. 2-aminomuconate aminohydrolase, encoded by (C_linearis_contig52_12134_1) or (C_linearis_contig58_12795_1).
Subsystem: 2-amino-3-carboxymuconate semialdehyde degradation to 2-hydroxypentadienoate

- ATP [cytosol] + arsenous acid [cytosol] + H2O [cytosol] => ADP [cytosol] + arsenous acid [extracellular] + phosphate [cytosol] + H+ [cytosol]. arsenite efflux via ATP hydrolysis, encoded by (C_linearis_contig23_5822_1) or (C_linearis_contig8_15583_1) or (C_linearis_contig32_8515_1).
Subsystem: roxarsone degradation I

- ATP [cytosol] + arsenous acid [cytosol] + H2O [cytosol] => ADP [cytosol] + arsenous acid [extracellular] + phosphate [cytosol] + H+ [cytosol]. arsenite efflux via ATP hydrolysis, encoded by (C_linearis_contig23_5822_1) or (C_linearis_contig8_15583_1) or (C_linearis_contig32_8515_1).
Subsystem: arsenate detoxification II

- ATP [cytosol] + arsenous acid [cytosol] + H2O [cytosol] => ADP [cytosol] + arsenous acid [extracellular] + phosphate [cytosol] + H+ [cytosol]. arsenite efflux via ATP hydrolysis, encoded by (C_linearis_contig23_5822_1) or (C_linearis_contig8_15583_1) or (C_linearis_contig32_8515_1).
Subsystem: arsenate detoxification III (mycothiol)

- 4-coumarate + CoA + ATP => (E)-4-coumaroyl-CoA + AMP + diphosphate in the cytosol. 4-Coumarate:CoA ligase (AMP-forming), encoded by C_linearis_contig1_106_1.
- L-tyrosine + 2-oxoglutarate <=> 3-(4-hydroxyphenyl)pyruvate + L-glutamate in the cytosol. L-Tyrosine:2-oxoglutarate aminotransferase, encoded by (C_linearis_contig53_12270_1) or (C_linearis_contig9_16485_1) or (C_linearis_contig60_13254_1) or (C_linearis_contig64_13732_1) or (C_linearis_contig116_1676_1) or (C_linearis_contig15_3359_1) or (C_linearis_contig25_6280_1).
Subsystem: rosmarinic acid biosynthesis I

- 4-coumarate + CoA + ATP => (E)-4-coumaroyl-CoA + AMP + diphosphate in the cytosol. 4-Coumarate:CoA ligase (AMP-forming), encoded by C_linearis_contig1_106_1.
Subsystem: curcuminoid biosynthesis

- 4-coumarate + CoA + ATP => (E)-4-coumaroyl-CoA + AMP + diphosphate in the cytosol. 4-Coumarate:CoA ligase (AMP-forming), encoded by C_linearis_contig1_106_1.
Subsystem: 4-coumarate degradation (aerobic)

- 4-coumarate + CoA + ATP => (E)-4-coumaroyl-CoA + AMP + diphosphate in the cytosol. 4-Coumarate:CoA ligase (AMP-forming), encoded by C_linearis_contig1_106_1.
- trans-caffeate + CoA + ATP => (E)-caffeoyl-CoA + AMP + diphosphate in the cytosol. 3,4-Dihydroxy-trans-cinnamate:CoA ligase (AMP-forming), encoded by C_linearis_contig1_106_1.
Subsystem: coumarins biosynthesis (engineered)

- 4-coumarate + CoA + ATP => (E)-4-coumaroyl-CoA + AMP + diphosphate in the cytosol. 4-Coumarate:CoA ligase (AMP-forming), encoded by C_linearis_contig1_106_1.
Subsystem: 6-gingerol analog biosynthesis (engineered)

- 4-coumarate + CoA + ATP => (E)-4-coumaroyl-CoA + AMP + diphosphate in the cytosol. 4-Coumarate:CoA ligase (AMP-forming), encoded by C_linearis_contig1_106_1.
Subsystem: umbelliferone biosynthesis

- 4-coumarate + CoA + ATP => (E)-4-coumaroyl-CoA + AMP + diphosphate in the cytosol. 4-Coumarate:CoA ligase (AMP-forming), encoded by C_linearis_contig1_106_1.
Subsystem: avenanthramide biosynthesis

- 4-coumarate + CoA + ATP => (E)-4-coumaroyl-CoA + AMP + diphosphate in the cytosol. 4-Coumarate:CoA ligase (AMP-forming), encoded by C_linearis_contig1_106_1.
- (E)-4-coumaroyl-CoA + 3 H+ + 3 malonyl-CoA => naringenin chalcone + 3 CO2 + 4 CoA in the cytosol. rxn01178, encoded by (C_linearis_contig29_7309_1) or (C_linearis_contig7_14564_1) or (C_linearis_contig7_14564_1 and C_linearis_contig29_7309_1).
Subsystem: xanthohumol biosynthesis

- 4-coumarate + CoA + ATP => (E)-4-coumaroyl-CoA + AMP + diphosphate in the cytosol. 4-Coumarate:CoA ligase (AMP-forming), encoded by C_linearis_contig1_106_1.
Subsystem: 4-coumarate degradation (anaerobic)

- 4-coumarate + CoA + ATP => (E)-4-coumaroyl-CoA + AMP + diphosphate in the cytosol. 4-Coumarate:CoA ligase (AMP-forming), encoded by C_linearis_contig1_106_1.
Subsystem: phaselate biosynthesis

- 4-coumarate + CoA + ATP => (E)-4-coumaroyl-CoA + AMP + diphosphate in the cytosol. 4-Coumarate:CoA ligase (AMP-forming), encoded by C_linearis_contig1_106_1.
Subsystem: 4-hydroxybenzoate biosynthesis III (plants)

- L-tyrosine + 2-oxoglutarate <=> 3-(4-hydroxyphenyl)pyruvate + L-glutamate in the cytosol. L-Tyrosine:2-oxoglutarate aminotransferase, encoded by (C_linearis_contig53_12270_1) or (C_linearis_contig9_16485_1) or (C_linearis_contig60_13254_1) or (C_linearis_contig64_13732_1) or (C_linearis_contig116_1676_1) or (C_linearis_contig15_3359_1) or (C_linearis_contig25_6280_1).
- 3-(4-hydroxyphenyl)pyruvate + dioxygen => CO2 + homogentisate in the cytosol. 4-Hydroxyphenylpyruvate:oxygen oxidoreductase, encoded by (C_linearis_contig60_13232_1) or (C_linearis_contig96_17041_1) or (C_linearis_contig35_8999_1) or (C_linearis_contig22_5669_1) or (C_linearis_contig79_15380_1) or (C_linearis_contig22_5669_1 and C_linearis_contig35_8999_1 and C_linearis_contig96_17041_1) or (C_linearis_contig35_8999_1 and C_linearis_contig96_17041_1).
Subsystem: L-tyrosine degradation I

- L-threonine 3-O-phosphate + H+ => (R)-1-amino-2-propanol O-2-phosphate + CO2 in the cytosol. L-threonine-O-3-phosphate carboxy-lyase, encoded by C_linearis_contig16_3775_1.
Subsystem: aminopropanol phosphate biosynthesis I

- 4-hydroxy-4-methyl-2-oxoglutarate <=> 2 pyruvate in the cytosol. 4-hydroxy-4-methyl-2-ketoglutarate aldolase, encoded by C_linearis_contig38_9452_1.
Subsystem: 4-hydroxy-4-methyl-L-glutamate biosynthesis

- alginate => 4-deoxy-α-L-erythro-hex-4-enopyranuronate-β-D-mannuronate in the cytosol. alginase, encoded by (C_linearis_contig8_15570_1 and C_linearis_contig12_2000_1) or (C_linearis_contig15_3408_1) or (C_linearis_contig31_8362_1).
Subsystem: alginate degradation

- GTP + H2O => H+ + formate + 7,8-dihydroneopterin 3'-triphosphate in the cytosol. GTP 7,8-8,9-dihydrolase, encoded by C_linearis_contig3_7939_1.
- 7,8-dihydroneopterin 3'-triphosphate => (6R)-6-pyruvoyl-5,6,7,8-tetrahydropterin + triphosphate + H+ in the cytosol. 2-Amino-4-hydroxy-6-(erythro-1,2,3-trihydroxypropyl), encoded by C_linearis_contig25_6446_1.
Subsystem: erythro-tetrahydrobiopterin biosynthesis I

- GTP + H2O => H+ + formate + 7,8-dihydroneopterin 3'-triphosphate in the cytosol. GTP 7,8-8,9-dihydrolase, encoded by C_linearis_contig3_7939_1.
- 7,8-dihydroneopterin 3'-triphosphate => (6R)-6-pyruvoyl-5,6,7,8-tetrahydropterin + triphosphate + H+ in the cytosol. 2-Amino-4-hydroxy-6-(erythro-1,2,3-trihydroxypropyl), encoded by C_linearis_contig25_6446_1.
Subsystem: threo-tetrahydrobiopterin biosynthesis

- (-)-ent-copalyl diphosphate => diphosphate + ent-kaurene in the cytosol. ent-Copalyl-diphosphate diphosphate-lyase, encoded by C_linearis_contig31_8367_1.
Subsystem: ent-kaurene biosynthesis I

- ATP + L-methionine + H2O => S-adenosyl-L-methionine + phosphate + diphosphate in the cytosol. ATP:L-methione S-adenosyltransferase, encoded by C_linearis_contig28_7242_1.
- S-adenosyl-L-methionine => H+ + S-methyl-5'-thioadenosine + 1-aminocyclopropane-1-carboxylate in the cytosol. S-Adenosyl-L-methionine methylthioadenosine-lyase, encoded by C_linearis_contig48_11220_1.
Subsystem: ethylene biosynthesis I (plants)

- S-adenosyl-L-methionine => H+ + S-methyl-5'-thioadenosine + 1-aminocyclopropane-1-carboxylate in the cytosol. S-Adenosyl-L-methionine methylthioadenosine-lyase, encoded by C_linearis_contig48_11220_1.
Subsystem: L-methionine salvage cycle II (plants)

- S-methyl-5'-thioadenosine + phosphate => adenine + S-methyl-5-thio-α-D-ribose 1-phosphate in the cytosol. 5'-Methylthioadenosine:orthophosphate, encoded by C_linearis_contig27_6897_1.
Subsystem: S-methyl-5'-thioadenosine degradation II

- S-methyl-5'-thioadenosine + H2O => 5-(methylsulfanyl)-D-ribose + adenine in the cytosol. Methylthioadenosine methylthioribohydrolase, encoded by C_linearis_contig1_252_1.
- ATP + 5-(methylsulfanyl)-D-ribose => H+ + ADP + S-methyl-5-thio-α-D-ribose 1-phosphate in the cytosol. ATP:S5-methyl-5-thio-D-ribose 1-phosphotransferase, encoded by C_linearis_contig22_5557_1.
Subsystem: S-methyl-5'-thioadenosine degradation I

- L-serine <=> D-serine in the cytosol. serine racemase, encoded by (C_linearis_contig6_13061_1) or (C_linearis_contig16_3651_1) or (C_linearis_contig5_11680_1).
Subsystem: vancomycin resistance II

- L-serine <=> D-serine in the cytosol. serine racemase, encoded by (C_linearis_contig6_13061_1) or (C_linearis_contig16_3651_1) or (C_linearis_contig5_11680_1).
Subsystem: PWY-8140

- S-methyl-5-thio-α-D-ribose 1-phosphate <=> S-methyl-5-thio-D-ribulose 1-phosphate in the cytosol. 5-Methylthio-5-deoxy-D-ribose-1-phosphate ketol-isomerase, encoded by (C_linearis_contig22_5557_1) or (C_linearis_contig11_1327_1).
Subsystem: S-methyl-5-thio-alpha-D-ribose 1-phosphate degradation III

- S-methyl-5-thio-α-D-ribose 1-phosphate <=> S-methyl-5-thio-D-ribulose 1-phosphate in the cytosol. 5-Methylthio-5-deoxy-D-ribose-1-phosphate ketol-isomerase, encoded by (C_linearis_contig22_5557_1) or (C_linearis_contig11_1327_1).
Subsystem: S-methyl-5-thio-alpha-D-ribose 1-phosphate degradation II

- squalene => hop-22(29)-ene in the cytosol. squalene mutase (cyclizing), encoded by C_linearis_contig1_314_1.
- squalene + H2O => hopan-22-ol in the cytosol. squalene mutase (cyclizing), encoded by C_linearis_contig1_314_1.
Subsystem: hopanoid biosynthesis (bacteria)

- squalene => hop-22(29)-ene in the cytosol. squalene mutase (cyclizing), encoded by C_linearis_contig1_314_1.
- squalene + H2O => hopan-22-ol in the cytosol. squalene mutase (cyclizing), encoded by C_linearis_contig1_314_1.
Subsystem: diploterol and cycloartenol biosynthesis

- H+ + 6-methylsalicylate => CO2 + 3-methylphenol in the cytosol. 6-Methylsalicylate carboxy-lyase, encoded by C_linearis_contig68_14083_1.
Subsystem: patulin biosynthesis

- D-glucopyranose 6-phosphate + NADP+ => 6-phospho D-glucono-1,5-lactone + NADPH + H+ in the cytosol. D-Glucose-6-phosphate:NADP+ 1-oxoreductase, encoded by (C_linearis_contig71_14794_1) or (C_linearis_contig25_6354_1) or (C_linearis_contig16_3563_1 and C_linearis_contig16_3565_1 and C_linearis_contig16_3564_1) or (C_linearis_contig29_7471_1) or (C_linearis_contig16_3563_1) or (C_linearis_contig16_3564_1) or (C_linearis_contig16_3565_1).
- 6-phospho D-glucono-1,5-lactone + H2O => H+ + D-gluconate 6-phosphate in the cytosol. 6-Phospho-D-glucono-1,5-lactone lactonohydrolase, encoded by (C_linearis_contig12_1819_1) or (C_linearis_contig29_7471_1) or (C_linearis_contig16_3563_1 and C_linearis_contig16_3565_1 and C_linearis_contig16_3564_1) or (C_linearis_contig72_14882_1).
Subsystem: superpathway of glycolysis and the Entner-Doudoroff pathway

- H+ + pimeloyl-CoA + L-alanine => CO2 + CoA + (8S)-8-amino-7-oxononanoate in the cytosol. 6-Carboxyhexanoyl-CoA:L-alanine C-carboxyhexanoyltransferase, encoded by (C_linearis_contig11_1407_1) or (C_linearis_contig51_11889_1) or (C_linearis_contig16_3704_1).
Subsystem: 8-amino-7-oxononanoate biosynthesis III

- acetaldehyde + H2O + NAD+ => acetate + NADH + 2 H+ in the cytosol. Acetaldehyde:NAD+ oxidoreductase, encoded by (C_linearis_contig57_12663_1) or (C_linearis_contig59_12849_1) or (C_linearis_contig52_12093_1) or (C_linearis_contig44_10850_1) or (C_linearis_contig35_8981_1) or (C_linearis_contig36_9050_1) or (C_linearis_contig59_12849_1 and C_linearis_contig52_12093_1) or (C_linearis_contig24_6100_1) or (C_linearis_contig31_8307_1) or (C_linearis_contig42_10427_1) or (C_linearis_contig22_5572_1) or (C_linearis_contig8_15653_1 and C_linearis_contig8_15674_1).
- CoA + acetate + ATP <=> acetyl-CoA + diphosphate + AMP in the cytosol. Acetate:CoA ligase (AMP-forming), encoded by (C_linearis_contig63_13666_1) or (C_linearis_contig76_15221_1) or (C_linearis_contig1_314_1).
Subsystem: ethanol degradation III

- CoA + acetate + ATP <=> acetyl-CoA + diphosphate + AMP in the cytosol. Acetate:CoA ligase (AMP-forming), encoded by (C_linearis_contig63_13666_1) or (C_linearis_contig76_15221_1) or (C_linearis_contig1_314_1).
Subsystem: PWY-8328

- CoA + acetate + ATP <=> acetyl-CoA + diphosphate + AMP in the cytosol. Acetate:CoA ligase (AMP-forming), encoded by (C_linearis_contig63_13666_1) or (C_linearis_contig76_15221_1) or (C_linearis_contig1_314_1).
Subsystem: cis-genanyl-CoA degradation

- CoA + acetate + ATP <=> acetyl-CoA + diphosphate + AMP in the cytosol. Acetate:CoA ligase (AMP-forming), encoded by (C_linearis_contig63_13666_1) or (C_linearis_contig76_15221_1) or (C_linearis_contig1_314_1).
Subsystem: acetate conversion to acetyl-CoA

- CoA + acetoacetate + ATP => acetoacetyl-CoA + diphosphate + AMP in the cytosol. Acetoacetate:CoA ligase (AMP-forming), encoded by C_linearis_contig8_15459_1.
- 2 acetyl-CoA <=> acetoacetyl-CoA + CoA in the cytosol. Acetyl-CoA:acetyl-CoA C-acetyltransferase, encoded by (C_linearis_contig2_4725_1) or (C_linearis_contig11_1278_1) or (C_linearis_contig66_13894_1) or (C_linearis_contig10_625_1) or (C_linearis_contig4_9946_1) or (C_linearis_contig77_15282_1).
Subsystem: 2-deoxy-D-ribose degradation II

- H+ + 2 pyruvate => (S)-2-acetolactate + CO2 in the cytosol. (S)-2-acetolactate pyruvate-lyase (carboxylating), encoded by (C_linearis_contig37_9273_1) or (C_linearis_contig159_3528_1) or (C_linearis_contig27_6987_1).
- (S)-2-acetolactate + an oxidized electron carrier + H+ => CO2 + a reduced two electron carrier + diacetyl in the cytosol. RXN-6081, no gene assigned.
Subsystem: pyruvate fermentation to (S)-acetoin

- H+ + 2 pyruvate => (S)-2-acetolactate + CO2 in the cytosol. (S)-2-acetolactate pyruvate-lyase (carboxylating), encoded by (C_linearis_contig37_9273_1) or (C_linearis_contig159_3528_1) or (C_linearis_contig27_6987_1).
- (S)-2-acetolactate + an oxidized electron carrier + H+ => CO2 + a reduced two electron carrier + diacetyl in the cytosol. RXN-6081, no gene assigned.
Subsystem: pyruvate fermentation to (R)-acetoin I

- H+ + 2 pyruvate => (S)-2-acetolactate + CO2 in the cytosol. (S)-2-acetolactate pyruvate-lyase (carboxylating), encoded by (C_linearis_contig37_9273_1) or (C_linearis_contig159_3528_1) or (C_linearis_contig27_6987_1).
Subsystem: pyruvate fermentation to (R)-acetoin II

- 2 acetyl-CoA <=> acetoacetyl-CoA + CoA in the cytosol. Acetyl-CoA:acetyl-CoA C-acetyltransferase, encoded by (C_linearis_contig2_4725_1) or (C_linearis_contig11_1278_1) or (C_linearis_contig66_13894_1) or (C_linearis_contig10_625_1) or (C_linearis_contig4_9946_1) or (C_linearis_contig77_15282_1).
- (S)-3-hydroxybutanoyl-CoA + NAD+ <=> acetoacetyl-CoA + NADH + H+ in the cytosol. 3-hydroxyacyl-CoA dehydrogenase, encoded by (C_linearis_contig11_1278_1) or (C_linearis_contig39_9686_1) or (C_linearis_contig2_4725_1) or (C_linearis_contig62_13486_1) or (C_linearis_contig59_12849_1 and C_linearis_contig52_12093_1) or (C_linearis_contig53_12264_1) or (C_linearis_contig6_13133_1) or (C_linearis_contig13_2333_1) or (C_linearis_contig6_13002_1).
Subsystem: pyruvate fermentation to butanoate

- 2 acetyl-CoA <=> acetoacetyl-CoA + CoA in the cytosol. Acetyl-CoA:acetyl-CoA C-acetyltransferase, encoded by (C_linearis_contig2_4725_1) or (C_linearis_contig11_1278_1) or (C_linearis_contig66_13894_1) or (C_linearis_contig10_625_1) or (C_linearis_contig4_9946_1) or (C_linearis_contig77_15282_1).
- (S)-3-hydroxybutanoyl-CoA + NAD+ <=> acetoacetyl-CoA + NADH + H+ in the cytosol. 3-hydroxyacyl-CoA dehydrogenase, encoded by (C_linearis_contig11_1278_1) or (C_linearis_contig39_9686_1) or (C_linearis_contig2_4725_1) or (C_linearis_contig62_13486_1) or (C_linearis_contig59_12849_1 and C_linearis_contig52_12093_1) or (C_linearis_contig53_12264_1) or (C_linearis_contig6_13133_1) or (C_linearis_contig13_2333_1) or (C_linearis_contig6_13002_1).
Subsystem: 2-methylpropene degradation

- 2 acetyl-CoA <=> acetoacetyl-CoA + CoA in the cytosol. Acetyl-CoA:acetyl-CoA C-acetyltransferase, encoded by (C_linearis_contig2_4725_1) or (C_linearis_contig11_1278_1) or (C_linearis_contig66_13894_1) or (C_linearis_contig10_625_1) or (C_linearis_contig4_9946_1) or (C_linearis_contig77_15282_1).
- (S)-3-hydroxybutanoyl-CoA + NAD+ <=> acetoacetyl-CoA + NADH + H+ in the cytosol. 3-hydroxyacyl-CoA dehydrogenase, encoded by (C_linearis_contig11_1278_1) or (C_linearis_contig39_9686_1) or (C_linearis_contig2_4725_1) or (C_linearis_contig62_13486_1) or (C_linearis_contig59_12849_1 and C_linearis_contig52_12093_1) or (C_linearis_contig53_12264_1) or (C_linearis_contig6_13133_1) or (C_linearis_contig13_2333_1) or (C_linearis_contig6_13002_1).
Subsystem: (R)- and (S)-3-hydroxybutanoate biosynthesis (engineered)

- 2 acetyl-CoA <=> acetoacetyl-CoA + CoA in the cytosol. Acetyl-CoA:acetyl-CoA C-acetyltransferase, encoded by (C_linearis_contig2_4725_1) or (C_linearis_contig11_1278_1) or (C_linearis_contig66_13894_1) or (C_linearis_contig10_625_1) or (C_linearis_contig4_9946_1) or (C_linearis_contig77_15282_1).
- phosphate + acetyl-CoA <=> acetyl phosphate + CoA in the cytosol. Acetyl-CoA:orthophosphate acetyltransferase, encoded by (C_linearis_contig47_11113_1) or (C_linearis_contig67_14006_1).
Subsystem: L-lysine fermentation to acetate and butanoate

- 2 acetyl-CoA <=> acetoacetyl-CoA + CoA in the cytosol. Acetyl-CoA:acetyl-CoA C-acetyltransferase, encoded by (C_linearis_contig2_4725_1) or (C_linearis_contig11_1278_1) or (C_linearis_contig66_13894_1) or (C_linearis_contig10_625_1) or (C_linearis_contig4_9946_1) or (C_linearis_contig77_15282_1).
- (S)-3-hydroxybutanoyl-CoA + NAD+ <=> acetoacetyl-CoA + NADH + H+ in the cytosol. 3-hydroxyacyl-CoA dehydrogenase, encoded by (C_linearis_contig11_1278_1) or (C_linearis_contig39_9686_1) or (C_linearis_contig2_4725_1) or (C_linearis_contig62_13486_1) or (C_linearis_contig59_12849_1 and C_linearis_contig52_12093_1) or (C_linearis_contig53_12264_1) or (C_linearis_contig6_13133_1) or (C_linearis_contig13_2333_1) or (C_linearis_contig6_13002_1).
Subsystem: pyruvate fermentation to butanol I

- 2 acetyl-CoA <=> acetoacetyl-CoA + CoA in the cytosol. Acetyl-CoA:acetyl-CoA C-acetyltransferase, encoded by (C_linearis_contig2_4725_1) or (C_linearis_contig11_1278_1) or (C_linearis_contig66_13894_1) or (C_linearis_contig10_625_1) or (C_linearis_contig4_9946_1) or (C_linearis_contig77_15282_1).
Subsystem: isopropanol biosynthesis (engineered)

- 2 acetyl-CoA <=> acetoacetyl-CoA + CoA in the cytosol. Acetyl-CoA:acetyl-CoA C-acetyltransferase, encoded by (C_linearis_contig2_4725_1) or (C_linearis_contig11_1278_1) or (C_linearis_contig66_13894_1) or (C_linearis_contig10_625_1) or (C_linearis_contig4_9946_1) or (C_linearis_contig77_15282_1).
- (S)-3-hydroxybutanoyl-CoA + NAD+ <=> acetoacetyl-CoA + NADH + H+ in the cytosol. 3-hydroxyacyl-CoA dehydrogenase, encoded by (C_linearis_contig11_1278_1) or (C_linearis_contig39_9686_1) or (C_linearis_contig2_4725_1) or (C_linearis_contig62_13486_1) or (C_linearis_contig59_12849_1 and C_linearis_contig52_12093_1) or (C_linearis_contig53_12264_1) or (C_linearis_contig6_13133_1) or (C_linearis_contig13_2333_1) or (C_linearis_contig6_13002_1).
Subsystem: crotonate fermentation (to acetate and cyclohexane carboxylate)

- 2 acetyl-CoA <=> acetoacetyl-CoA + CoA in the cytosol. Acetyl-CoA:acetyl-CoA C-acetyltransferase, encoded by (C_linearis_contig2_4725_1) or (C_linearis_contig11_1278_1) or (C_linearis_contig66_13894_1) or (C_linearis_contig10_625_1) or (C_linearis_contig4_9946_1) or (C_linearis_contig77_15282_1).
- (S)-3-hydroxybutanoyl-CoA + NAD+ <=> acetoacetyl-CoA + NADH + H+ in the cytosol. 3-hydroxyacyl-CoA dehydrogenase, encoded by (C_linearis_contig11_1278_1) or (C_linearis_contig39_9686_1) or (C_linearis_contig2_4725_1) or (C_linearis_contig62_13486_1) or (C_linearis_contig59_12849_1 and C_linearis_contig52_12093_1) or (C_linearis_contig53_12264_1) or (C_linearis_contig6_13133_1) or (C_linearis_contig13_2333_1) or (C_linearis_contig6_13002_1).
Subsystem: methyl tert-butyl ether degradation

- 2 acetyl-CoA <=> acetoacetyl-CoA + CoA in the cytosol. Acetyl-CoA:acetyl-CoA C-acetyltransferase, encoded by (C_linearis_contig2_4725_1) or (C_linearis_contig11_1278_1) or (C_linearis_contig66_13894_1) or (C_linearis_contig10_625_1) or (C_linearis_contig4_9946_1) or (C_linearis_contig77_15282_1).
Subsystem: polyhydroxybutanoate biosynthesis

- 2 acetyl-CoA <=> acetoacetyl-CoA + CoA in the cytosol. Acetyl-CoA:acetyl-CoA C-acetyltransferase, encoded by (C_linearis_contig2_4725_1) or (C_linearis_contig11_1278_1) or (C_linearis_contig66_13894_1) or (C_linearis_contig10_625_1) or (C_linearis_contig4_9946_1) or (C_linearis_contig77_15282_1).
- (S)-3-hydroxybutanoyl-CoA + NAD+ <=> acetoacetyl-CoA + NADH + H+ in the cytosol. 3-hydroxyacyl-CoA dehydrogenase, encoded by (C_linearis_contig11_1278_1) or (C_linearis_contig39_9686_1) or (C_linearis_contig2_4725_1) or (C_linearis_contig62_13486_1) or (C_linearis_contig59_12849_1 and C_linearis_contig52_12093_1) or (C_linearis_contig53_12264_1) or (C_linearis_contig6_13133_1) or (C_linearis_contig13_2333_1) or (C_linearis_contig6_13002_1).
Subsystem: pyruvate fermentation to butanol II (engineered)

- 2 acetyl-CoA <=> acetoacetyl-CoA + CoA in the cytosol. Acetyl-CoA:acetyl-CoA C-acetyltransferase, encoded by (C_linearis_contig2_4725_1) or (C_linearis_contig11_1278_1) or (C_linearis_contig66_13894_1) or (C_linearis_contig10_625_1) or (C_linearis_contig4_9946_1) or (C_linearis_contig77_15282_1).
Subsystem: pyruvate fermentation to acetone

- 2 acetyl-CoA <=> acetoacetyl-CoA + CoA in the cytosol. Acetyl-CoA:acetyl-CoA C-acetyltransferase, encoded by (C_linearis_contig2_4725_1) or (C_linearis_contig11_1278_1) or (C_linearis_contig66_13894_1) or (C_linearis_contig10_625_1) or (C_linearis_contig4_9946_1) or (C_linearis_contig77_15282_1).
Subsystem: ketolysis

- 2 acetyl-CoA <=> acetoacetyl-CoA + CoA in the cytosol. Acetyl-CoA:acetyl-CoA C-acetyltransferase, encoded by (C_linearis_contig2_4725_1) or (C_linearis_contig11_1278_1) or (C_linearis_contig66_13894_1) or (C_linearis_contig10_625_1) or (C_linearis_contig4_9946_1) or (C_linearis_contig77_15282_1).
Subsystem: acetoacetate degradation (to acetyl CoA)

- 2 acetyl-CoA <=> acetoacetyl-CoA + CoA in the cytosol. Acetyl-CoA:acetyl-CoA C-acetyltransferase, encoded by (C_linearis_contig2_4725_1) or (C_linearis_contig11_1278_1) or (C_linearis_contig66_13894_1) or (C_linearis_contig10_625_1) or (C_linearis_contig4_9946_1) or (C_linearis_contig77_15282_1).
- (S)-3-hydroxybutanoyl-CoA + NAD+ <=> acetoacetyl-CoA + NADH + H+ in the cytosol. 3-hydroxyacyl-CoA dehydrogenase, encoded by (C_linearis_contig11_1278_1) or (C_linearis_contig39_9686_1) or (C_linearis_contig2_4725_1) or (C_linearis_contig62_13486_1) or (C_linearis_contig59_12849_1 and C_linearis_contig52_12093_1) or (C_linearis_contig53_12264_1) or (C_linearis_contig6_13133_1) or (C_linearis_contig13_2333_1) or (C_linearis_contig6_13002_1).
Subsystem: glutaryl-CoA degradation

- 2 acetyl-CoA <=> acetoacetyl-CoA + CoA in the cytosol. Acetyl-CoA:acetyl-CoA C-acetyltransferase, encoded by (C_linearis_contig2_4725_1) or (C_linearis_contig11_1278_1) or (C_linearis_contig66_13894_1) or (C_linearis_contig10_625_1) or (C_linearis_contig4_9946_1) or (C_linearis_contig77_15282_1).
- (S)-3-hydroxybutanoyl-CoA + NAD+ <=> acetoacetyl-CoA + NADH + H+ in the cytosol. 3-hydroxyacyl-CoA dehydrogenase, encoded by (C_linearis_contig11_1278_1) or (C_linearis_contig39_9686_1) or (C_linearis_contig2_4725_1) or (C_linearis_contig62_13486_1) or (C_linearis_contig59_12849_1 and C_linearis_contig52_12093_1) or (C_linearis_contig53_12264_1) or (C_linearis_contig6_13133_1) or (C_linearis_contig13_2333_1) or (C_linearis_contig6_13002_1).
Subsystem: pyruvate fermentation to hexanol (engineered)

- ATP + acetyl-CoA + hydrogencarbonate => ADP + phosphate + malonyl-CoA + H+ in the cytosol. Acetyl-CoA:carbon-dioxide ligase (ADP-forming), encoded by (C_linearis_contig5_11572_1) or (C_linearis_contig49_11384_1) or (C_linearis_contig2_4849_1) or (C_linearis_contig31_8260_1) or (C_linearis_contig152_3461_1 and C_linearis_contig176_4132_1) or (C_linearis_contig176_4132_1) or (C_linearis_contig152_3461_1).
Subsystem: jadomycin biosynthesis

- ATP + acetyl-CoA + hydrogencarbonate => ADP + phosphate + malonyl-CoA + H+ in the cytosol. Acetyl-CoA:carbon-dioxide ligase (ADP-forming), encoded by (C_linearis_contig5_11572_1) or (C_linearis_contig49_11384_1) or (C_linearis_contig2_4849_1) or (C_linearis_contig31_8260_1) or (C_linearis_contig152_3461_1 and C_linearis_contig176_4132_1) or (C_linearis_contig176_4132_1) or (C_linearis_contig152_3461_1).
Subsystem: fatty acid biosynthesis initiation (type I)

- acetylpyruvate + H2O => pyruvate + acetate + H+ in the cytosol. Acetylpyruvate acetylhydrolase, encoded by C_linearis_contig40_10235_1.
Subsystem: orcinol degradation

- H2O + a phosphate monoester => an alcohol + phosphate in the cytosol. ACID-PHOSPHATASE-RXN, encoded by (C_linearis_contig61_13397_1 and C_linearis_contig3_7677_1) or (C_linearis_contig22_5690_1) or (C_linearis_contig23_5936_1 and C_linearis_contig29_7476_1) or (C_linearis_contig5_11492_1 and C_linearis_contig24_6047_1 and C_linearis_contig57_12679_1) or (C_linearis_contig1_423_1) or (C_linearis_contig104_878_1) or (C_linearis_contig30_8122_1) or (C_linearis_contig18_4317_1) or (C_linearis_contig29_7476_1) or (C_linearis_contig101_749_1) or (C_linearis_contig5_11492_1) or (C_linearis_contig89_16415_1) or (C_linearis_contig7_14396_1) or (C_linearis_contig1_216_1) or (C_linearis_contig100_686_1) or (C_linearis_contig5_11493_1) or (C_linearis_contig39_9630_1) or (C_linearis_contig43_10746_1) or (C_linearis_contig4_10019_1) or (C_linearis_contig5_11492_1 and C_linearis_contig24_6047_1) or (C_linearis_contig24_6047_1) or (C_linearis_contig13_2248_1) or (C_linearis_contig31_8273_1) or (C_linearis_contig61_13397_1).
Subsystem: phosphate acquisition

- L-serine + acetyl-CoA => O-acetyl-L-serine + CoA in the cytosol. serine O-acetyltransferase, encoded by (C_linearis_contig10_621_1) or (C_linearis_contig82_16004_1) or (C_linearis_contig149_3044_1) or (C_linearis_contig13_2474_1) or (C_linearis_contig149_3045_1).
- O-acetyl-L-serine + hydrogen sulfide => L-cysteine + acetate + H+ in the cytosol. O3-Acetyl-L-serine acetate-lyase (adding hydrogen sulfide), encoded by (C_linearis_contig46_11030_1) or (C_linearis_contig54_12454_1) or (C_linearis_contig119_1788_1) or (C_linearis_contig46_11032_1 and C_linearis_contig46_11030_1) or (C_linearis_contig75_15112_1) or (C_linearis_contig46_11032_1) or (C_linearis_contig5_11443_1).
Subsystem: L-cysteine biosynthesis I

- a long-chain fatty acid + a soluble [acyl-carrier protein] + ATP => a long-chain fatty acyl-[acyl-carrier protein] + AMP + diphosphate in the cytosol. acyl-ACP synthetase, encoded by C_linearis_contig29_7485_1.
Subsystem: alkane biosynthesis I

- a long-chain fatty acid + a soluble [acyl-carrier protein] + ATP => a long-chain fatty acyl-[acyl-carrier protein] + AMP + diphosphate in the cytosol. acyl-ACP synthetase, encoded by C_linearis_contig29_7485_1.
- an [MbtD non-ribosomal peptide synthase] + malonyl-CoA => CoA + a malonyl-[MbtD non-ribosomal peptide synthase] in the cytosol. RXN185E-16, encoded by C_linearis_contig30_8119_1.
Subsystem: mycobactin biosynthesis

- 4-amino-4-deoxychorismate => H+ + 4-aminobenzoate + pyruvate in the cytosol. 4-amino-4-deoxychorismate pyruvate-lyase, encoded by C_linearis_contig43_10745_1.
Subsystem: 4-aminobenzoate biosynthesis II

- chorismate + L-glutamine => 4-amino-4-deoxychorismate + L-glutamate in the cytosol. chorismate:L-glutamine aminotransferase, encoded by (C_linearis_contig55_12524_1) or (C_linearis_contig114_1582_1).
- 4-amino-4-deoxychorismate => H+ + 4-aminobenzoate + pyruvate in the cytosol. 4-amino-4-deoxychorismate pyruvate-lyase, encoded by C_linearis_contig43_10745_1.
Subsystem: 4-aminobenzoate biosynthesis

- 2'-deoxyadenosine + H2O + H+ => 2'-deoxyinosine + ammonium in the cytosol. Deoxyadenosine aminohydrolase, encoded by (C_linearis_contig89_16401_1) or (C_linearis_contig3_7971_1) or (C_linearis_contig99_17154_1) or (C_linearis_contig89_16401_1 and C_linearis_contig4_9985_1) or (C_linearis_contig4_9985_1) or (C_linearis_contig1_244_1) or (C_linearis_contig30_8020_1) or (C_linearis_contig15_3259_1).
Subsystem: purine deoxyribonucleosides degradation I

- 2'-deoxyadenosine + H2O + H+ => 2'-deoxyinosine + ammonium in the cytosol. Deoxyadenosine aminohydrolase, encoded by (C_linearis_contig89_16401_1) or (C_linearis_contig3_7971_1) or (C_linearis_contig99_17154_1) or (C_linearis_contig89_16401_1 and C_linearis_contig4_9985_1) or (C_linearis_contig4_9985_1) or (C_linearis_contig1_244_1) or (C_linearis_contig30_8020_1) or (C_linearis_contig15_3259_1).
Subsystem: purine deoxyribonucleosides degradation II

- adenosine + H2O + H+ => inosine + ammonium in the cytosol. Adenosine aminohydrolase, encoded by (C_linearis_contig99_17154_1) or (C_linearis_contig89_16401_1) or (C_linearis_contig3_7971_1) or (C_linearis_contig89_16401_1 and C_linearis_contig4_9985_1) or (C_linearis_contig4_9985_1) or (C_linearis_contig1_244_1) or (C_linearis_contig30_8020_1) or (C_linearis_contig15_3259_1).
- α-D-ribose-1-phosphate <=> D-ribose 5-phosphate in the cytosol. D-Ribose 1,5-phosphomutase, encoded by C_linearis_contig2_4729_1.
Subsystem: purine ribonucleosides degradation

- adenosine + H2O + H+ => inosine + ammonium in the cytosol. Adenosine aminohydrolase, encoded by (C_linearis_contig99_17154_1) or (C_linearis_contig89_16401_1) or (C_linearis_contig3_7971_1) or (C_linearis_contig89_16401_1 and C_linearis_contig4_9985_1) or (C_linearis_contig4_9985_1) or (C_linearis_contig1_244_1) or (C_linearis_contig30_8020_1) or (C_linearis_contig15_3259_1).
- hypoxanthine + 5-phospho-α-D-ribose 1-diphosphate => IMP + diphosphate in the cytosol. IMP:pyrophosphate phosphoribosyltransferase, encoded by C_linearis_contig27_6725_1.
Subsystem: adenine and adenosine salvage III

- adenosine + H2O + H+ => inosine + ammonium in the cytosol. Adenosine aminohydrolase, encoded by (C_linearis_contig99_17154_1) or (C_linearis_contig89_16401_1) or (C_linearis_contig3_7971_1) or (C_linearis_contig89_16401_1 and C_linearis_contig4_9985_1) or (C_linearis_contig4_9985_1) or (C_linearis_contig1_244_1) or (C_linearis_contig30_8020_1) or (C_linearis_contig15_3259_1).
Subsystem: adenine and adenosine salvage V

- adenosine + ATP => H+ + AMP + ADP in the cytosol. ATP:adenosine 5'-phosphotransferase, encoded by C_linearis_contig88_16365_1.
Subsystem: adenine and adenosine salvage VI

- S-adenosyl-L-homocysteine + H2O => L-homocysteine + adenosine in the cytosol. S-Adenosyl-L-homocysteine hydrolase, encoded by (C_linearis_contig61_13428_1) or (C_linearis_contig10_605_1).
- ATP + L-methionine + H2O => S-adenosyl-L-methionine + phosphate + diphosphate in the cytosol. ATP:L-methione S-adenosyltransferase, encoded by C_linearis_contig28_7242_1.
Subsystem: L-methionine degradation I (to L-homocysteine)

- S-adenosyl-L-homocysteine + H2O => S-ribosyl-L-homocysteine + adenine in the cytosol. S-Adenosyl-L-homocysteine homocysteinylribohydrolase, encoded by C_linearis_contig1_252_1.
Subsystem: autoinducer AI-2 biosynthesis I

- S-adenosyl-L-homocysteine + H2O => S-ribosyl-L-homocysteine + adenine in the cytosol. S-Adenosyl-L-homocysteine homocysteinylribohydrolase, encoded by C_linearis_contig1_252_1.
Subsystem: autoinducer AI-2 biosynthesis II (Vibrio)